# DNA damage response > mismatch repair (MMR) > MLH1-PMS1 heterodimer > component MLH1

Organism: Asparagus officinalis
Source: MapMan bin assignment (PLAZA 5.0)

Genes assigned to this bin (1):
- evm.TU.AsparagusV1_09.303.V1.1

Identifier: 14.7.2.1
Parent bin: DNA damage response > mismatch repair (MMR) > MLH1-PMS1 heterodimer
